One subsystem of EMBL GEMs Pseudoruegeria sabulilitoris GJMS 35, a genome-scale metabolic model of Pseudoruegeria sabulilitoris GJMS 35: 5 reactions and 3 genes.
The model file names no subsystems; reactions are grouped by the subsystem or pathway that their identifiers have in BiGG, VMH, KEGG or MetaCyc, so a group may be only a fragment of its pathway.

- ATP + Deamino-NAD+ + L-Glutamine + H2O → AMP + L-Glutamate + H+ + NAD+ + Diphosphate in the cytosol. Nicotinate-mononucleotide adenylyltransferase (EC 6.3.5.1), encoded by WP_068309003.1.
- H2O + NMN → Phosphate + N Ribosylnicotinamide C11H15N2O5 in the cytosol. Nicotinamide ribonucleotide phosphohydrolase (EC 3.1.3.5), encoded by WP_068309619.1.
- Phosphate + N Ribosylnicotinamide C11H15N2O5 ⇌ H+ + Nicotinamide + Alpha-D-Ribose 1-phosphate in the cytosol. Purine nucleoside phosphorylase (EC 2.4.2.1), encoded by WP_068308641.1.
- ATP + Nicotinate D-ribonucleoside → ADP + H+ + Nicotinate D-ribonucleotide in the cytosol. Nicotinate D-ribonucleotide synthase (ATP) (EC 2.7.1.173), encoded by WP_068309619.1.
- H2O + Nicotinate D-ribonucleotide → Phosphate + Nicotinate D-ribonucleoside in the cytosol. 5'-nucleotidase (EC 3.1.3.5), no gene assigned.

Subsystem: NAD Metabolism